DNA damage response > homologous recombination repair (HR) > DNA resection MRE11-RAD50-NBS1 (MRN) complex > component NBS1
Elaeis guineensis, MapMan bin assignment (PLAZA 5.0)

Identifier: 14.3.3.3
Parent bin: DNA damage response > homologous recombination repair (HR) > DNA resection MRE11-RAD50-NBS1 (MRN) complex

Genes assigned to this bin (1):
- p5.00_sc00163_p0007
